L-arginine biosynthesis in Helicobacter magdeburgensis

Class: Amino-acid biosynthesis. Proteins placed by automatic annotation (unreviewed entries).

Sub-pathway: N(2)-acetyl-L-ornithine from L-glutamate
Step 1 of 4: amino-acid N-acetyltransferase (EC 2.3.1.1); glutamate N-acetyltransferase (EC 2.3.1.35). Genes: argJ (LS74_006970, A0A4U8SYI7)
  L-glutamate + acetyl-CoA = N-acetyl-L-glutamate + CoA + H(+) [RHEA:24292]
  N(2)-acetyl-L-ornithine + L-glutamate = N-acetyl-L-glutamate + L-ornithine [RHEA:15349]
Step 2 of 4: acetylglutamate kinase (EC 2.7.2.8). Genes: argB (LS74_007575, A0A4U8SXU9)
  N-acetyl-L-glutamate + ATP = N-acetyl-L-glutamyl 5-phosphate + ADP [RHEA:14629]
Step 3 of 4: N-acetyl-gamma-glutamyl-phosphate reductase (EC 1.2.1.38). Genes: argC (LS74_006845, A0A4U8SY50)
  N-acetyl-L-glutamate 5-semialdehyde + phosphate + NADP(+) = N-acetyl-L-glutamyl 5-phosphate + NADPH + H(+) [RHEA:21588]

Sub-pathway: carbamoyl phosphate from bicarbonate
Step 1 of 1: carbamoyl-phosphate synthase (glutamine-hydrolyzing) (EC 6.3.5.5). Genes: carA (LS74_005675, A0A4U8SYW1)
  hydrogencarbonate + L-glutamine + 2 ATP + H2O = carbamoyl phosphate + L-glutamate + 2 ADP + phosphate + 2 H(+) [RHEA:18633]
  L-glutamine + H2O = L-glutamate + NH4(+) [RHEA:15889]
Step 1 of 1: carbamoyl-phosphate synthase (glutamine-hydrolyzing) (EC 6.3.5.5); carbamoyl-phosphate synthase (ammonia) (EC 6.3.4.16). Genes: carB (LS74_000785, A0A4U8T367)
  hydrogencarbonate + L-glutamine + 2 ATP + H2O = carbamoyl phosphate + L-glutamate + 2 ADP + phosphate + 2 H(+) [RHEA:18633]
  hydrogencarbonate + NH4(+) + 2 ATP = carbamoyl phosphate + 2 ADP + phosphate + 2 H(+) [RHEA:18029]

Sub-pathway: L-arginine from L-ornithine and carbamoyl phosphate
Step 2 of 3: argininosuccinate synthase (EC 6.3.4.5). Genes: argG (LS74_003100, A0A4U8T140)
  L-citrulline + L-aspartate + ATP = 2-(N(omega)-L-arginino)succinate + AMP + diphosphate + H(+) [RHEA:10932]
Step 3 of 3: argininosuccinate lyase (EC 4.3.2.1). Genes: argH (LS74_000545, A0A4U8T3C2)
  2-(N(omega)-L-arginino)succinate = fumarate + L-arginine [RHEA:24020]
